Dimethylallyl diphosphate biosynthesis in Ascochyta lentis

Class: Isoprenoid biosynthesis. Proteins placed by automatic annotation (unreviewed entries).

Sub-pathway: dimethylallyl diphosphate from isopentenyl diphosphate
Step 1 of 1: isopentenyl-diphosphate Delta-isomerase (EC 5.3.3.2). Genes: EKO04_007386 (A0A8H7IZL4)
  isopentenyl diphosphate = dimethylallyl diphosphate [RHEA:23284]
